Starch and sucrose metabolism in unclassified Faecalibacterium (metagenomic species pangenome msp_0484)
Subsystem of Gut microbiome atlas model msp_0484, a genome-scale metabolic model of unclassified Faecalibacterium (metagenomic species pangenome msp_0484). It holds 21 reactions.
The model file names no subsystems; reactions are grouped by the subsystem or pathway that their identifiers have in BiGG, VMH, KEGG or MetaCyc, so a group may be only a fragment of its pathway.

- H2O + CELB -> 2 beta-D-Glucose in the cytosol. beta-D-Glucoside glucohydrolase (EC 3.2.1.21), no gene assigned.
- H2O + CELB -> 2 D-Glucose in the cytosol. 1,4-beta-D-Glucan glucohydrolase (EC 3.2.1.74, 3.2.1.21), no gene assigned.
- Phosphate + H+ + CELB <-> D-Glucose + Glucose-1-phosphate in the cytosol. Cellobiose:orthophosphate alpha-D-glucosyltransferase (EC 2.4.1.20), no gene assigned.
- Maltose + Amylotriose <-> D-Glucose + Maltotetraose in the cytosol. Amylomaltase (maltotriose) (EC 2.4.1.25), no gene assigned.
- Maltose + Maltotetraose <-> D-Glucose + Maltopentaose in the cytosol. Amylomaltase (maltotetraose) (EC 2.4.1.25), no gene assigned.
- Maltose + Maltopentaose <-> D-Glucose + Maltohexaose in the cytosol. Amylomaltase (maltopentaose) (EC 2.4.1.25), no gene assigned.
- ATP + Glucose-1-phosphate <-> PPi + ADPglucose in the cytosol. ATP:alpha-D-glucose-1-phosphate adenyltransferase (EC 2.7.7.27), no gene assigned.
- Phosphate + H+ + Starch <-> Glucose-1-phosphate + Amylose in the cytosol. 1,4-alpha-D-Glucan:orthophosphate alpha-D-glucosyltransferase (EC 2.4.1.1), no gene assigned.
- UDP-glucose + D-fructose-6-phosphate <-> UDP + 6-Phosphosucrose in the cytosol. UDPglucose:D-fructose-6-phosphate 2-alpha-D-glucosyltransferase (EC 2.4.1.14), no gene assigned.
- H2O + 6-Phosphosucrose -> D-glucose-6-phosphate + D-Fructose in the cytosol. Sucrose 6-phosphate fructohydrolase (EC 3.2.1.26), no gene assigned.
- H+ + UDPglucuronate <-> CO2 + UDP-xylose in the cytosol. UDP-D-glucuronate carboxy-lyase (EC 4.1.1.35), no gene assigned.
- beta-D-Glucose 1-phosphate <-> beta-D-Glucose 6-phosphate in the cytosol. beta-D-Glucose 1-phosphate 1,6-phosphomutase (EC 5.4.2.6), no gene assigned.
- H+ + Sucrose + Protein N-pros-phosphohistidine -> 6-Phosphosucrose + Protein histidine in the cytosol. Protein-N(pai)-phosphohistidine:sugar N(pai)-phosphotransferase (EC 2.7.1.69), no gene assigned.
- H2O + Cyclomaltodextrin -> Maltodextrin in the cytosol. Cyclomaltodextrin dextrin-hydrolase (decyclizing) (EC 3.2.1.54), no gene assigned.
- H2O + D-Glucoside -> D-Glucose + ROH in the cytosol. D-Glucoside glucohydrolase (EC 3.2.1.21), no gene assigned.
- H+ + TRHL + Protein N-pros-phosphohistidine -> Trehalose 6-phosphate + Protein histidine in the cytosol. rxn11965 (EC 2.7.1.69), no gene assigned.
- H2O + Trehalose 6-phosphate -> D-Glucose + D-glucose-6-phosphate in the cytosol. alpha,alpha-Trehalose-6-phosphate phosphoglucohydrolase (EC 3.2.1.122, 3.2.1.93), no gene assigned.
- Starch -> 4 D-Glucose + Maltose in the cytosol. 1,4-alpha-D-Glucan maltohydrolase (EC 3.2.1.2), no gene assigned.
- H2O + Maltose -> 2 D-Glucose in the cytosol. alpha-D-Glucoside glucohydrolase (EC 3.2.1.20), no gene assigned.
- H+ + Maltose + Protein N-pros-phosphohistidine -> maltose-6-phosphate + Protein histidine in the cytosol. Protein-N(pai)-phosphohistidine:sugar N(pai)-phosphotransferase (EC 2.7.1.69), no gene assigned.
- H2O + maltose-6-phosphate -> D-Glucose + D-glucose-6-phosphate in the cytosol. Maltose-6'-phosphate 6-phosphoglucohydrolase (EC 3.2.1.122), no gene assigned.